# Photosynthesis > photophosphorylation > photosystem II > PS-II complex > component PsbX

Organism: Zea mays
Source: MapMan bin assignment (MapMan store resource 537)

Genes assigned to this bin (3):
- LOC100281630 (ultraviolet-B-repressible protein)
- LOC100281930 (ultraviolet-B-repressible protein)
- LOC103634849 (Ultraviolet-B-repressible protein)

Identifier: 1.1.1.2.12
Parent bin: Photosynthesis > photophosphorylation > photosystem II > PS-II complex
